1-deoxy-D-xylulose 5-phosphate biosynthesis in Falsiroseomonas algicola

Class: Metabolic intermediate biosynthesis. Proteins placed by automatic annotation (unreviewed entries).

Sub-pathway: 1-deoxy-D-xylulose 5-phosphate from D-glyceraldehyde 3-phosphate and pyruvate
Step 1 of 1: 1-deoxy-D-xylulose-5-phosphate synthase (EC 2.2.1.7). Genes: dxs (G3576_22175, A0A6M1LQQ9)
  D-glyceraldehyde 3-phosphate + pyruvate + H(+) = 1-deoxy-D-xylulose 5-phosphate + CO2 [RHEA:12605]

Not placed at a step:
Member: pyruvate dehydrogenase (acetyl-transferring) (EC 1.2.4.1). Genes: G3576_11280 (A0A6M1LJV6)
  N(6)-[(R)-lipoyl]-L-lysyl-[protein] + pyruvate + H(+) = N(6)-[(R)-S(8)-acetyldihydrolipoyl]-L-lysyl-[protein] + CO2 [RHEA:19189]
